Threonine biosynthesis in Halosegnis sp. DT85

Genome GCF_029338355.1 (Euryarchaeota); 2 of 3 orthologous groups present.

- ThrB, Homoserine kinase (COG0083; EC 2.7.1.39): P2T37_RS03120 (WP_276235300.1, 292 aa)
- ThrC, Threonine synthase (COG0498; EC 4.2.3.1): P2T37_RS05975 (WP_276235885.1, 433 aa), P2T37_RS07320 (WP_276236145.1, 351 aa), P2T37_RS11185 (WP_276234016.1, 396 aa)
Not found in this genome: SrkA (COG2334)
